A KEGG organism pathway
Organism: Stigmatella aurantiaca (Prokaryotes > Bacteria > Myxococcota > Stigmatella)
Genes are placed on KEGG's reference pathway by orthology. The organism may not use every step.

## Interactions and regulation (reference wiring, genes placed by orthology)
* Sulfate/Thiosulfate is linked to the complex of cysA + cysW + cysT (relation type not given).
* Orthophosphate is linked to the complex of pstB + pstA + pstC + pstS/STAUR_4174 [pstS]/STAUR_5629 [pstS] (relation type not given).
* Lipopolysaccharide is linked to the complex of STAUR_3543 [wzt] + STAUR_3542 [wzm] (relation type not given).
* Alkanesulfonate is linked to the complex of STAUR_0083 [ssuB] + STAUR_0082 [ssuC] + STAUR_0081 [ssuA] (relation type not given).
* 4-Amino-5-hydroxymethyl-2-methylpyrimidine/N-Formyl-4-amino-5-aminomethyl-2-methylpyrimidine is linked to the complex of STAUR_5794 [thiZ] + STAUR_5793 [thiX] + STAUR_5792 [thiY] (relation type not given).
* Sodium cation is linked to the complex of natA/STAUR_7307 [natA] + STAUR_1025 [natB] (relation type not given).
* Fe3+ is linked to the complex of STAUR_0097 [afuC]/STAUR_7484 [afuC] + STAUR_0098 [afuB]/STAUR_5302 [afuB]/STAUR_7485 [afuB] + STAUR_0099 [afuA]/STAUR_5301 [afuA]/STAUR_7486 [afuA] (relation type not given).
* Molybdate is linked to the complex of modC + modB + modA (relation type not given).
* Lipoprotein is linked to the complex of lolD + STAUR_5580 [lolC_E_F] (relation type not given).
* Lipopolysaccharide is linked to the complex of STAUR_1611 [lptB] + STAUR_5182 [lptG] + STAUR_5183 [lptF] (relation type not given).
* Heme is linked to the complex of ccmA + ccmB + STAUR_3693 [ccmC] (relation type not given).
* Maltose/Maltodextrin is linked to malK/STAUR_7138 [msmX] (relation type not given).
* Betaine/Choline/L-Proline is linked to the complex of STAUR_1437 [proV] + STAUR_1438 [proW] (relation type not given).
* Betaine/Choline/L-Proline is linked to the complex of STAUR_7272 [opuA] + STAUR_7271 [opuC] (relation type not given).
* Galactose oligosaccharide/Cyclomaltodextrin/Maltodextrin is linked to the complex of malK/STAUR_7138 [msmX] + STAUR_7141 [ganQ] + malF + STAUR_3539 [cycB]/STAUR_7139 [cycB] (relation type not given).
* L-Valine/L-Leucine/L-Isoleucine is linked to the complex of STAUR_1238 [livF] + livG + STAUR_1236 [livM] + livH + STAUR_1234 [livK]/STAUR_1767 [livK]/STAUR_1888 [livK] (relation type not given).
* Melibiose/Raffinose/Isomaltotriose is linked to STAUR_7138 [msmX] (relation type not given).
* Mannitol/D-Sorbitol is linked to the complex of malK/STAUR_7138 [msmX] + mtlG + STAUR_0366 [smoF] + STAUR_0365 [smoE] (relation type not given).
* D-Methionine is linked to the complex of STAUR_3788 [metN] + STAUR_3787 [metI] + metQ (relation type not given).
* Sucrose/Maltose/alpha,alpha-Trehalose is linked to STAUR_7138 [msmX] (relation type not given).
* Oligopeptide is linked to the complex of oppC + oppB + oppA (relation type not given).
* alpha,alpha-Trehalose/Maltose is linked to the complex of malK + STAUR_4343 [thuG] + STAUR_4342 [thuF] + STAUR_4341 [thuE] (relation type not given).
* Cellobiose is linked to STAUR_7138 [msmX] (relation type not given).
* alpha-1,5-L-Arabinobiose/alpha-1,5-L-Arabinotriose/alpha-1,5-L-Arabinotetraose is linked to STAUR_7138 [msmX] (relation type not given).
* Chitobiose is linked to STAUR_7138 [msmX] (relation type not given).
* Phospholipid is linked to the complex of STAUR_0595 [mlaF]/STAUR_4218 [mlaF] + STAUR_0594 [mlaE]/STAUR_4217 [mlaE] + ttg2D/STAUR_4244 [mlaC]/STAUR_7302 [mlaC] + STAUR_0596 [mlaD]/STAUR_4219 [mlaD] (relation type not given).
* D-Glucose/D-Mannose is linked to STAUR_7138 [msmX] (relation type not given).
* Adenosine/Inosine/Uridine is linked to the complex of STAUR_0167 [bmpA]/STAUR_1495 [bmpA]/STAUR_6372 [bmpA] + STAUR_1494 [nupC]/STAUR_6375 [nupC] + STAUR_1492 [nupA]/STAUR_6373 [nupA] + STAUR_1493 [nupB]/STAUR_6374 [nupB] (relation type not given).
* L-Arabinose is linked to the complex of araG + STAUR_5421 [araH] + STAUR_5423 [araF] (relation type not given).
* D-Xylose is linked to the complex of STAUR_7253 [xylG] + STAUR_7252 [xylH] + STAUR_4758 [xylF]/STAUR_7254 [xylF] (relation type not given).
* AI-2/D-Ribose/D-Xylose is linked to the complex of rbsA + rbsC + rbsB/STAUR_6077 [rbsB] (relation type not given).
* D-Galactofuranose is linked to the complex of STAUR_1919 [ytfQ]/STAUR_4420 [ytfQ] + STAUR_1918 [ytfR]/STAUR_4419 [ytfR] + STAUR_1916 [ytfT] group (STAUR_1916 [ytfT], STAUR_1917 [ytfT], STAUR_4417 [ytfT], STAUR_4418 [ytfT]) (relation type not given).
* Glycerol is linked to the complex of STAUR_1308 [glpS] + STAUR_1311 [glpQ] + STAUR_1310 [glpP] + STAUR_1313 [glpV] + STAUR_1309 [glpT] (relation type not given).

## Genes
* STAUR_2923: Sulfate ABC transporter, periplasmic sulfate-binding protein [K23163]
* cysT (STAUR_2922): Sulfate ABC transporter, permease protein CysT [K02046]
* cysW (STAUR_2921): Sulfate ABC transporter, permease protein CysW [K02047]
* cysA (STAUR_2920): Sulfate ABC transporter, ATP-binding protein [K02045; EC 7.3.2.3]
* STAUR_0081: ABC transporter, substrate-binding protein, aliphatic sulfonates family [K15553]
* STAUR_0082: aliphatic sulfonates ABC transporter, permease protein [K15554]
* STAUR_0083: aliphatic sulfonates ABC transporter, ATP-binding protein [K15555; EC 7.6.2.14]
* STAUR_5792: Hydroxymethylpyrimidine-binding protein [K15598]
* STAUR_5793: ABC transporter, permease [K15599]
* STAUR_5794: ABC transporter ATP-binding protein [K15600]
* modA (STAUR_1207): Molybdenum ABC transporter, periplasmic molybdate-binding protein [K02020]
* modB (STAUR_1490): Molybdate ABC transporter, permease protein [K02018]
* modC (STAUR_1491): Molybdate ABC transporter, ATP-binding protein [K02017; EC 7.3.2.5]
* STAUR_0099: ABC Fe3+ siderophore transporter, periplasmic ligand binding protein [K02012]
* STAUR_5301: ABC transporter, periplasmic substrate-binding protein [K02012]
* STAUR_7486: Iron ABC transporter, periplasmic iron-binding protein [K02012]
* STAUR_0098: ABC Fe3+ siderophore transporter, inner membrane subunit [K02011]
* STAUR_5302: ABC transporter permease protein [K02011]
* STAUR_7485: Iron ABC transporter, permease protein [K02011]
* STAUR_0097: ABC transporter, ATP-binding protein [K02010; EC 7.2.2.7]
* STAUR_7484: Iron ABC transporter, ATP-binding protein [K02010; EC 7.2.2.7]
* STAUR_1438: ABC-type proline/glycine betaine transport system, periplasmic component [K02001]
* STAUR_1437: ABC transporter ATP-binding protein [K02000; EC 7.6.2.9]
* STAUR_7271: Glycine betaine/L-proline ABC transporter, permease and substrate-binding protein [K05845]
* STAUR_7272: ABC transporter, ATP-binding protein [K05847; EC 7.6.2.9]
* malK (STAUR_2059): Maltose/maltodextrin import ATP-binding protein MalK [K10111; EC 7.5.2.-]
* STAUR_7138: ABC transporter, ATPase subunit [K10112; EC 7.5.2.-]
* STAUR_3539: Maltose binding protein [K15770]
* STAUR_7139: Maltotriose-binding protein [K15770]
* malF (STAUR_7140): Maltose transport system permease protein MalF [K15771]
* STAUR_7141: ABC-type Maltose/Maltodextrin permease [K15772]
* STAUR_0365: Extracellular solute-binding family protein [K10227]
* STAUR_0366: Binding-protein-dependent transport systems inner membrane component [K10228]
* mtlG (STAUR_2060): Mannitol ABC transporter, permease protein [K10229]
* STAUR_4341: extracellular solute-binding protein, family 1 [K10236]
* STAUR_4342: Binding-protein-dependent transport protein, inner membrane component [K10237]
* STAUR_4343: Binding-protein-dependent transport systems inner membrane component [K10238]
* ttg2D (STAUR_2742): Toluene tolerance protein Ttg2D [K07323]
* STAUR_4244: toluene tolerance-like protein [K07323]
* STAUR_7302: conserved uncharacterized protein [K07323]
* STAUR_0596: ABC transport system substrate-binding protein [K02067]
* STAUR_4219: ABC-type organic solvent transporter, solute-binding periplasmic protein [K02067]
* STAUR_0594: ABC transporter, permease protein [K02066]
* STAUR_4217: ABC transporter, permease protein [K02066]
* STAUR_0595: ABC transporter, ATP-binding protein [K02065]
* STAUR_4218: ABC transporter, ATP-binding protein [K02065]
* STAUR_0167: Lipoprotein, BMP family [K07335]
* STAUR_1495: ABC transporter periplasmic binding protein [K07335]
* STAUR_6372: Sugar ABC transporter substrate-binding protein [K07335]
* STAUR_1493: Sugar ABC transporter, permease protein [K23535]
* STAUR_6374: ABC transporter, permease protein [K23535]
* STAUR_1494: Sugar ABC transporter, permease protein [K23536]
* STAUR_6375: ABC transporter, permease protein [K23536]
* STAUR_1492: Sugar ABC transporter, ATP-binding protein [K23537]
* STAUR_6373: ABC transporter, ATP-binding protein [K23537]
* rbsB (STAUR_0188): D-ribose-binding periplasmic protein [K10439]
* STAUR_6077: Transcriptional regulator, periplasmic binding protein of LacI family protein [K10439]
* rbsC (STAUR_0187): Ribose transport system permease protein [K10440]
* rbsA (STAUR_0186): Ribose transport ATP-binding protein [K10441; EC 7.5.2.7]
* STAUR_5423: ABC transporter periplasmic sugar-binding protein [K10537]
* STAUR_5421: sugar ABC transporter permease protein [K10538]
* araG (STAUR_5422): ATP-binding component of high-affinity L-arabinose transport system [K10539; EC 7.5.2.12]
* STAUR_1919: Putative sugar uptake ABC transporter periplasmic solute-binding protein [K23508]
* STAUR_4420: Periplasmic binding protein [K23508]
* STAUR_1916: Monosaccharide-transporting ATPase [K23509]
* STAUR_1917: ABC transporter, membrane spanning protein (Ribose) [K23509]
* STAUR_4417: inner-membrane translocator family protein [K23509]
* STAUR_4418: Inner-membrane translocator [K23509]
* STAUR_1918: Ribose transport ATP-binding protein RbsA [K10820; EC 7.5.2.9]
* STAUR_4419: ABC transporter related protein [K10820; EC 7.5.2.9]
* STAUR_4758: Solute-binding protein [K10543]
* STAUR_7254: Solute-binding protein [K10543]
* STAUR_7252: Inner-membrane translocator [K10544]
* STAUR_7253: ABC transporter ATP-binding protein [K10545; EC 7.5.2.10]
* STAUR_1313: ABC-type sugar transport system, periplasmic component [K17321]
* STAUR_1310: Sugar ABC transporter, permease protein [K17322]
* STAUR_1311: ABC sugar (Glycerol) transporter, inner membrane subunit [K17323]
* STAUR_1308: ABC transporter, ATP-binding protein [K17324]
* STAUR_1309: Sugar ABC transporter, ATP-binding protein [K17325]
* pstS (STAUR_3905): Phosphate ABC transporter, periplasmic phosphate-binding protein [K02040]
* STAUR_4174: Phosphate ABC transporter, periplasmic phosphate-binding protein [K02040]
* STAUR_5629: Phosphate ABC transporter, periplasmic phosphate-binding protein [K02040]
* pstC (STAUR_5630): Phosphate ABC transporter, permease protein PstC [K02037]
* pstA (STAUR_5631): Phosphate ABC transporter, permease protein PstA [K02038]
* pstB (STAUR_5632): Phosphate ABC transporter, ATP-binding protein [K02036; EC 7.3.2.1]
* STAUR_1234: branched chain amino acid ABC transporter, periplasmic amino acid-binding protein [K01999]
* STAUR_1767: Receptor family ligand-binding protein [K01999]
* STAUR_1888: Receptor family ligand-binding protein [K01999]
* livH (STAUR_1235): Branched-chain amino acid ABC transporter, permease protein [K01997]
* STAUR_1236: branched chain amino acid ABC transporter, permease protein [K01998]
* livG (STAUR_1237): Branched chain amino acid ABC transporter, ATP-binding protein [K01995]
* STAUR_1238: branched-chain amino acid ABC transporter, ATP-binding protein [K01996]
* metQ (STAUR_3786): D-methionine ABC transporter, substrate-binding protein [K02073]
* STAUR_3787: ABC D-methionine uptake transporter, inner membrane subunit [K02072]
* STAUR_3788: ABC transporter ATP-binding protein [K02071]
* oppA (STAUR_2837): OppA-like oligopeptide permease [K15580]
* oppB (STAUR_2838): OppB-like oligopeptide permease [K15581]
* oppC (STAUR_2839): OppC-like oligopeptide permease [K15582]
* STAUR_3542: O-antigen export system permease protein [K09690]
* STAUR_3543: O-antigen ABC exporter, ATP-binding protein [K09691; EC 7.5.2.14]
* STAUR_1025: sodium ABC transporter, permease protein [K09696]
* natA (STAUR_1024): Sodium ABC transporter ATP-binding protein NatA [K09697; EC 7.2.2.4]
* STAUR_7307: Na+ ABC transporter ATP-binding protein [K09697; EC 7.2.2.4]
* STAUR_5580: Lipoprotein releasing system, transmembrane protein, LolC/E family [K09808]
* lolD (STAUR_5579): Lipoprotein-releasing system ATP-binding protein LolD [K09810; EC 7.6.2.-]
* STAUR_3693: Cytochrome c-type biogenesis protein, heme exporter protein [K02195]
* ccmB (STAUR_3694): Cytochrome c-type biogenesis protein, heme exporter protein [K02194]
* ccmA (STAUR_3695): Heme ABC exporter, ATP-binding protein CcmA [K02193; EC 7.6.2.5]
* STAUR_5183: conserved uncharacterized protein [K07091]
* STAUR_5182: conserved uncharacterized protein [K11720]
* STAUR_1611: ABC transporter, ATP-binding protein [K06861; EC 7.5.2.5]
* STAUR_6412: ABC transporter, permease protein [K09811]
* STAUR_6413: cell division ABC transporter, ATP-binding protein [K09812]
* STAUR_5566: ABC transporter, permease/ATP-binding protein [K11085; EC 7.5.2.6]
* STAUR_7535: ABC transporter, ATP-binding protein/permease protein [K11085; EC 7.5.2.6]

This pathway is ABC transporters - Stigmatella aurantiaca.
KEGG pathway sur02010
Class: Environmental Information Processing > Membrane transport

The ATP-binding cassette (ABC) transporters form one of the largest known protein families, and are widespread in bacteria, archaea, and eukaryotes. They couple ATP hydrolysis to active transport of a wide variety of substrates such as ions, sugars, lipids, sterols, peptides, proteins, and drugs. The structure of a prokaryotic ABC transporter usually consists of three components; typically two integral membrane proteins each having six transmembrane segments, two peripheral proteins that bind and hydrolyze ATP, and a periplasmic (or lipoprotein) substrate-binding protein. Many of the genes for the three components form operons as in fact observed in many bacterial and archaeal genomes. On the other hand, in a typical eukaryotic ABC transporter, the membrane spanning protein and the ATP-binding protein are fused, forming a multi-domain protein with the membrane-spanning domain (MSD) and the nucleotide-binding domain (NBD).
